Gut microbiome atlas model msp_1983: Purine metabolism
Organism: unclassified Prevotella (metagenomic species pangenome msp_1983)
67 reactions.
The model file names no subsystems; reactions are grouped by the subsystem or pathway that their identifiers have in BiGG, VMH, KEGG or MetaCyc, so a group may be only a fragment of its pathway.

1. ATP phosphohydrolase (protein-secreting), EC 3.6.1.3, 3.6.1.5, 3.6.1.8, 3.6.1.15, 3.6.3.1, 3.6.3.2, 3.6.3.3, 3.6.3.4, 3.6.3.5, 3.6.3.6, 3.6.3.7, 3.6.3.8, 3.6.3.9, 3.6.3.10, 3.6.3.11, 3.6.3.12, 3.6.3.14, 3.6.3.15, 3.6.3.16, 3.6.3.17, 3.6.3.18, 3.6.3.19, 3.6.3.20, 3.6.3.21, 3.6.3.22, 3.6.3.23, 3.6.3.24, 3.6.3.25, 3.6.3.26, 3.6.3.27, 3.6.3.28, 3.6.3.29, 3.6.3.30, 3.6.3.31, 3.6.3.32, 3.6.3.33, 3.6.3.34, 3.6.3.35, 3.6.3.36, 3.6.3.37, 3.6.3.38, 3.6.3.39, 3.6.3.40, 3.6.3.41, 3.6.3.42, 3.6.3.43, 3.6.3.44, 3.6.3.46, 3.6.3.47, 3.6.3.48, 3.6.3.49, 3.6.3.50, 3.6.3.51, 3.6.3.52, 3.6.3.53, 3.6.4.1, 3.6.4.2, 3.6.4.3, 3.6.4.4, 3.6.4.5, 3.6.4.6, 3.6.4.7, 3.6.4.8, 3.6.4.9, 3.6.4.10, 3.6.4.11, 3.6.1.-
   H2O + ATP => ADP + Phosphate + H+  (cytosol)

2. ATP pyrophosphate-lyase (cyclizing), EC 4.6.1.1
   ATP => PPi + cAMP  (cytosol)

3. ATP:AMP phosphotransferase, EC 2.7.4.3
   ATP + AMP <=> 2 ADP  (cytosol)

4. AMP phosphoribohydrolase, EC 3.2.2.4
   H2O + AMP <=> ribose-5-phosphate + Adenine  (cytosol)

5. AMP:pyrophosphate phosphoribosyltransferase, EC 2.4.2.7, 2.4.2.8
   PRPP + Adenine => PPi + AMP  (cytosol)

6. Adenine aminohydrolase, EC 3.5.4.2
   H2O + H+ + Adenine => NH3 + HYXN  (cytosol)

7. IMP:pyrophosphate phosphoribosyltransferase, EC 2.4.2.8
   PRPP + HYXN => PPi + IMP  (cytosol)

8. Inosine 5'-monophosphate phosphohydrolase, EC 3.1.3.5, 3.1.3.5
   H2O + IMP => Phosphate + H+ + Inosine  (cytosol)

9. Inosine ribohydrolase, EC 3.2.2.1, 3.2.2.2, 3.2.2.8
   H2O + Inosine <=> D-Ribose + HYXN  (cytosol)

10. Adenosine ribohydrolase, EC 3.2.2.1, 3.2.2.7, 3.2.2.8
   H2O + Adenosine <=> D-Ribose + Adenine  (cytosol)

11. Guanosine ribohydrolase, EC 3.2.2.1, 3.2.2.8
   H2O + Guanosine <=> D-Ribose + Guanine  (cytosol)

12. Xanthosine ribohydrolase, EC 3.2.2.1, 3.2.2.8
   H2O + Xanthosine <=> D-Ribose + XAN  (cytosol)

13. XMP:pyrophosphate phosphoribosyltransferase, EC 2.4.2.22, 2.4.2.8
   PRPP + XAN => PPi + XMP  (cytosol)

14. IMP:NAD+ oxidoreductase, EC 1.1.1.205
   H2O + NAD + IMP <=> NADH + H+ + XMP  (cytosol)

15. Xanthosine-5'-phosphate:ammonia ligase (AMP-forming), EC 6.3.4.1, 6.3.5.2
   ATP + NH3 + XMP <=> PPi + AMP + H+ + GMP  (cytosol)

16. ATP:(d)GMP phosphotransferase, EC 2.7.4.8
   ATP + GMP <=> ADP + GDP  (cytosol)

17. Guanosine 5'-monophosphate phosphohydrolase, EC 3.1.3.5, 3.1.3.5
   H2O + GMP => Phosphate + H+ + Guanosine  (cytosol)

18. guanosine:orthophosphate ribosyltransferase, EC 2.4.2.1, 2.4.2.15
   Phosphate + H+ + Guanosine <=> Guanine + Ribose 1-phosphate  (cytosol)

19. GMP:pyrophosphate phosphoribosyltransferase, EC 2.4.2.7, 2.4.2.8, 2.4.2.22
   PRPP + Guanine => PPi + GMP  (cytosol)

20. Guanine aminohydrolase, EC 3.5.4.3
   H2O + H+ + Guanine => NH3 + XAN  (cytosol)

21. Xanthosine:orthophosphate ribosyltransferase, EC 2.4.2.1
   Phosphate + H+ + Xanthosine <=> XAN + Ribose 1-phosphate  (cytosol)

22. Adenosine:orthophosphate ribosyltransferase, EC 2.4.2.1
   Phosphate + H+ + Adenosine <=> Adenine + Ribose 1-phosphate  (cytosol)

23. Deoxyadenosine:orthophosphate ribosyltransferase, EC 2.4.2.1, 2.4.2.4
   Phosphate + H+ + Deoxyadenosine <=> Adenine + deoxyribose-1-phosphate  (cytosol)

24. Deoxyguanosine:orthophosphate ribosyltransferase, EC 2.4.2.1, 2.4.2.4
   Phosphate + H+ + Deoxyguanosine <=> Guanine + deoxyribose-1-phosphate  (cytosol)

25. Deoxyinosine:orthophosphate ribosyltransferase, EC 2.4.2.1, 2.4.2.4
   Phosphate + H+ + Deoxyinosine <=> HYXN + deoxyribose-1-phosphate  (cytosol)

26. inosine:orthophosphate ribosyltransferase, EC 2.4.2.1, 2.4.2.15
   Phosphate + H+ + Inosine <=> HYXN + Ribose 1-phosphate  (cytosol)

27. Xanthosine-5'-phosphate:L-glutamine amido-ligase (AMP-forming), EC 6.3.5.2
   H2O + ATP + L-Glutamine + XMP => PPi + AMP + L-Glutamate + H+ + GMP  (cytosol)

28. Xanthosine 5'-phosphate phosphohydrolase, EC 3.1.3.5, 3.1.3.5
   H2O + XMP => Phosphate + H+ + Xanthosine  (cytosol)

29. IMP 1,2-hydrolase (decyclizing), EC 3.5.4.10
   H2O + IMP <=> FAICAR  (cytosol)

30. IMP:L-aspartate ligase (GDP-forming), EC 6.3.4.4
   GTP + L-Aspartate + IMP <=> Phosphate + GDP + 2 H+ + Adenylosuccinate  (cytosol)

31. N6-(1,2-Dicarboxyethyl)AMP AMP-lyase, EC 4.3.2.2
   Adenylosuccinate <=> AMP + Fumarate  (cytosol)

32. 1-(5'-Phosphoribosyl)-5-amino-4-(N-succinocarboxamide)-imidazole, EC 4.3.2.2
   SAICAR <=> Fumarate + AICAR  (cytosol)

33. 10-Formyltetrahydrofolate:5'-phosphoribosyl-5-amino-4-, EC 2.1.2.3
   10-Formyltetrahydrofolate + AICAR => Tetrahydrofolate + FAICAR  (cytosol)

34. Adenosine 5'-monophosphate phosphohydrolase, EC 3.1.3.5, 3.1.3.5
   H2O + AMP => Phosphate + H+ + Adenosine  (cytosol)

35. ATP:adenosine 5'-phosphotransferase, EC 2.7.1.20, 2.7.1.74
   ATP + Adenosine => ADP + AMP  (cytosol)

36. ATP:nucleoside-diphosphate phosphatransferase, EC 2.7.4.6
   ATP + GDP <=> ADP + GTP  (cytosol)

37. ATP:nucleoside-diphosphate phosphatransferase, EC 2.7.4.6
   ATP + NDP <=> ADP + NTP  (cytosol)

38. Guanosine 5'-triphosphate pyrophosphohydrolase, EC 3.6.1.8, 3.6.1.19
   H2O + GTP => PPi + GMP  (cytosol)

39. ATP:GTP 3'-pyrophosphotransferase, EC 2.7.6.5
   ATP + GTP => AMP + Guanosine 5'-triphosphate,3'-diphosphate  (cytosol)

40. Guanosine 3'-diphosphate 5'-triphosphate 5'-phosphohydrolase, EC 3.6.1.11, 3.6.1.40
   H2O + Guanosine 5'-triphosphate,3'-diphosphate => Phosphate + H+ + Guanosine 3',5'-bis(diphosphate)  (cytosol)

41. GTP:pyruvate O2-phosphotransferase, EC 2.7.1.40
   GDP + Phosphoenolpyruvate => Pyruvate + GTP  (cytosol)

42. GTP pyrophosphate-lyase (cyclizing), EC 4.6.1.1, 4.6.1.2
   GTP => PPi + cGMP  (cytosol)

43. ATP:nucleoside-diphosphate phosphatransferase, EC 2.7.4.6
   ATP + IDP <=> ADP + ITP  (cytosol)

44. Inosine 5'-triphosphate pyrophosphohydrolase, EC 3.6.1.8, 3.6.1.19
   H2O + ITP => PPi + IMP  (cytosol)

45. ADPribose ribophosphohydrolase, EC 3.6.1.13
   H2O + ADPribose => AMP + ribose-5-phosphate  (cytosol)

46. 5-Phosphoribosylamine:pyrophosphate phosphoribosyltransferase, EC 2.4.2.14
   H2O + L-Glutamine + PRPP => PPi + L-Glutamate + 5-Phosphoribosylamine  (cytosol)

47. 5-Phospho-D-ribosylamine:glycine ligase (ADP-forming), EC 6.3.4.13
   ATP + Glycine + 5-Phosphoribosylamine => ADP + Phosphate + H+ + GAR  (cytosol)

48. 10-Formyltetrahydrofolate:5'-phosphoribosylglycinamide, EC 2.1.2.2
   10-Formyltetrahydrofolate + GAR => H+ + Tetrahydrofolate + N-Formyl-GAR  (cytosol)

49. 5'-Phosphoribosylformylglycinamide:L-glutamine amido-ligase, EC 6.3.5.3
   H2O + ATP + L-Glutamine + N-Formyl-GAR => ADP + Phosphate + L-Glutamate + H+ + 5'-Phosphoribosylformylglycinamidine  (cytosol)

50. 2-(Formamido)-N1-(5-phosphoribosyl)acetamidine cyclo-ligase, EC 6.3.3.1
   ATP + 5'-Phosphoribosylformylglycinamidine <=> ADP + Phosphate + H+ + AIR  (cytosol)

51. XTP pyrophosphohydrolase, EC 3.6.1.19
   H2O + XTP => PPi + XMP  (cytosol)

52. ATP:nucleoside-diphosphate phosphatransferase, EC 2.7.4.6
   ATP + dIDP <=> ADP + dITP  (cytosol)

53. 2'-Deoxyinosine-5'-triphosphate pyrophosphohydrolase, EC 3.6.1.19
   H2O + dITP => PPi + dIMP  (cytosol)

54. 2',3'-Cyclic AMP 3'-nucleotidohydrolase, EC 3.1.4.16
   H2O + 2',3'-Cyclic AMP => 3'-AMP  (cytosol)

55. 3'-Adenosine monophosphate phosphohydrolase, EC 3.1.3.6
   H2O + 3'-AMP => Phosphate + H+ + Adenosine  (cytosol)

56. 1-(5'-Phosphoribosyl)-5-amino-4-imidazolecarboxamide:pyrophosphate, EC 2.4.2.7
   PRPP + 5-Amino-4-imidazolecarboxyamide => PPi + AICAR  (cytosol)

57. 1-(5-Phosphoribosyl)-5-amino-4-carboxyimidazole:L-aspartate ligase, EC 6.3.2.6
   ATP + L-Aspartate + 5'-Phosphoribosyl-4-carboxy-5-aminoimidazole => ADP + Phosphate + 2 H+ + SAICAR  (cytosol)

58. 2',3'-Cyclic GMP 3'-nucleotidohydrolase, EC 3.1.4.16
   H2O + 2',3'-Cyclic GMP => Gp  (cytosol)

59. Guanosine 3'-phosphate phosphohydrolase, EC 3.1.3.6
   H2O + Gp => Phosphate + H+ + Guanosine  (cytosol)

60. 5-carboxyamino-1-(5-phospho-D-ribosyl)imidazole carboxymutase, EC 5.4.99.18
   5'-Phosphoribosyl-4-carboxy-5-aminoimidazole => H+ + 5-phosphoribosyl-5-carboxyaminoimidazole  (cytosol)

61. Ribonucleotide reductase: GTP, EC 1.17.4.2
   GTP + trdrd => H2O + dGTP + trdox  (cytosol)

62. 2'-Deoxyguanosine 5'-triphosphate pyrophosphohydrolase, EC 3.6.1.19
   H2O + dGTP => PPi + dGMP  (cytosol)

63. 2'-Deoxyguanosine 5'-monophosphate phosphohydrolase, EC 3.1.3.5, 3.1.3.5
   H2O + dGMP => Phosphate + H+ + Deoxyguanosine  (cytosol)

64. dGTP triphosphohydrolase, EC 3.1.5.1
   H+ + Deoxyguanosine + Triphosphate => H2O + dGTP  (cytosol)

65. ATP:nucleoside-diphosphate phosphatransferase, EC 2.7.4.6
   ATP + dGDP <=> ADP + dGTP  (cytosol)

66. ATP:(d)GMP phosphotransferase, EC 2.7.4.12, 2.7.4.8
   ATP + dGMP <=> ADP + dGDP  (cytosol)

67. dATP:pyruvate O2-phosphotransferase, EC 2.7.1.40
   Phosphoenolpyruvate + dGDP => Pyruvate + dGTP  (cytosol)